3-deoxy-D-manno-octulosonate biosynthesis in Edaphosphingomonas haloaromaticamans

Class: Carbohydrate biosynthesis. Proteins placed by automatic annotation (unreviewed entries).

Sub-pathway: 3-deoxy-D-manno-octulosonate from D-ribulose 5-phosphate
Step 2 of 3: 3-deoxy-8-phosphooctulonate synthase (EC 2.5.1.55). Genes: kdsA (BHE75_00577, A0A1S1HBB7)
  D-arabinose 5-phosphate + phosphoenolpyruvate + H2O = 3-deoxy-alpha-D-manno-2-octulosonate-8-phosphate + phosphate [RHEA:14053]
